Organism: Cucumis sativus L.
Source: MapMan bin assignment (PLAZA 5.0)

Genes assigned to this bin (3):
- CsaV3_3G007990
- CsaV3_4G006740
- CsaV3_4G030720

MapMan bin: RNA biosynthesis > transcriptional regulation > transcriptional co-activator (P15)
Identifier: 15.5.53
Parent bin: RNA biosynthesis > transcriptional regulation
